L-phenylalanine degradation in Aulographum hederae CBS 113979

Class: Amino-acid degradation. Proteins placed by automatic annotation (unreviewed entries).

Sub-pathway: acetoacetate and fumarate from L-phenylalanine
Step 6 of 6: fumarylacetoacetase (EC 3.7.1.2). Genes: K402DRAFT_383716 (A0A6G1GPR1), K402DRAFT_380142 (A0A6G1GV64), K402DRAFT_352785 (A0A6G1H4R2)
  4-fumarylacetoacetate + H2O = acetoacetate + fumarate + H(+) [RHEA:10244]

Not placed at a step:
Other members. Genes: K402DRAFT_384118 (A0A6G1GP90), K402DRAFT_183679 (A0A6G1GQ30)
